p53-Dependent G1 DNA Damage Response

Organism: Drosophila melanogaster
Source: Reactome R-DME-69563; GO: DNA damage response, signal transduction by p53 class mediator (GO:0030330)

Inferred computationally, by protein orthology, from the curated human pathway; names of forms and residue numbers follow that pathway's proteins.

Part of: p53-Dependent G1/S DNA damage checkpoint
Sub-pathways:
- Stabilization of p53

References, PMID: 9153395, 8247533, 1423616, 9153396

Steps (the source gives no order):

1. Inactivation of Cyclin A:Cdk2 complexes by p27/p21
dap + CCNA:CDK2 => Cyclin A:Cdk2:p21/p27 complex
Compartment: nucleoplasm
Enzyme or catalyst: dap, cyclin-dependent protein serine/threonine kinase inhibitor activity
Where:
  CCNA:CDK2 = complex of CDK2, CCNA
  CCNA = any of CycA(1-465)
  Cyclin A:Cdk2:p21/p27 complex = complex of dap, CCNA:CDK2
References, PMID: 7624798, 8242751, 10323868
Follows, from another pathway: Translocation of p27 to the nucleoplasm (in Cyclin E associated events during G1/S transition); Translocation of Cyclin A:Cdk2 complexes to the nucleus (in Cyclin A:Cdk2-associated events at S phase entry)
Leads on, in another pathway, to: Cyclin E/A:Cdk2-mediated phosphorylation of p27/p21 (in SCF(Skp2)-mediated degradation of p27/p21); CDKN1A (p21) prevents association of Cyclin A:Cdk2 with Cdh1 (in Senescence-Associated Secretory Phenotype (SASP)); Cyclin A:Cdk2 mediated phosphorylation of p27/p21 (in Cyclin A:Cdk2-associated events at S phase entry)

2. Inactivation of Cyclin E:Cdk2 complexes by p27/p21
CCNE:CDK2 + dap => Cyclin E:CDK2:CDKN1A,CDKN1B
Compartment: nucleoplasm
Enzyme or catalyst: dap, cyclin-dependent protein serine/threonine kinase inhibitor activity
Where:
  CCNE:CDK2 = complex of Cyclin E, CDK2
  Cyclin E = any of CycE(1-404)
  Cyclin E:CDK2:CDKN1A,CDKN1B = complex of CCNE:CDK2, dap
References, PMID: 16262255, 8242751, 10323868, 16600864
Follows, from another pathway: Translocation of Cyclin E:Cdk2 complex to the nucleus (in Cyclin E associated events during G1/S transition); Translocation of p27 to the nucleoplasm (in Cyclin E associated events during G1/S transition); Dephosphorylation of Cyclin E:Cdk2 complexes by Cdc25A (in Cyclin E associated events during G1/S transition)
Leads on, in another pathway, to: Cyclin E/A:Cdk2-mediated phosphorylation of p27/p21 (in SCF(Skp2)-mediated degradation of p27/p21)

Genes (sub-pathways included) (7): Cdk2, CycA, CycE, dap, lok, p53, tefu